Molybdopterin biosynthesis in Salisediminibacterium halotolerans

Class: Cofactor biosynthesis. Proteins placed by automatic annotation (unreviewed entries).

Member: molybdopterin molybdotransferase (EC 2.10.1.1). Genes: SAMN05444126_11636 (A0A1H9UWF3), SAMN05444126_11635 (A0A1H9UXE2), SAMN05444126_12026 (A0A1H9VEF4)
  adenylyl-molybdopterin + molybdate = Mo-molybdopterin + AMP + H(+) [RHEA:35047]
Member: GTP 3',8-cyclase (EC 4.1.99.22). Genes: moaA (SAMN05444126_10587, A0A1H9RTR8)
  GTP + AH2 + S-adenosyl-L-methionine = (8S)-3',8-cyclo-7,8-dihydroguanosine 5'-triphosphate + 5'-deoxyadenosine + L-methionine + A + H(+) [RHEA:49576]
Member: cyclic pyranopterin monophosphate synthase (EC 4.6.1.17). Genes: moaC (SAMN05444126_10986, A0A1H9TC05)
  (8S)-3',8-cyclo-7,8-dihydroguanosine 5'-triphosphate = cyclic pyranopterin phosphate + diphosphate [RHEA:49580]
Other members. Genes: SAMN05444126_101106 (A0A1H9P8T8), SAMN05444126_12023 (A0A1H9VEW1)
